EMBL GEMs Bordetella parapertussis Bpp5: Lipopolysaccharide Biosynthesis / Recycling
Organism: Bordetella parapertussis Bpp5
43 reactions and 31 genes.
The model file names no subsystems; reactions are grouped by the subsystem or pathway that their identifiers have in BiGG, VMH, KEGG or MetaCyc, so a group may be only a fragment of its pathway.

- ATP [cytosol] + H2O [cytosol] + KDO(2)-lipid IV(A) [periplasm] → ADP [cytosol] + H+ [cytosol] + Phosphate [cytosol] + KDO(2)-lipid IV(A) [extracellular space]. KDO(2)-lipid IV A transport via ABC system (periplasm to extracellular), no gene assigned.
- D-Arabinose 5-phosphate + H2O + Phosphoenolpyruvate → 3-Deoxy-D-manno-octulosonate 8-phosphate + Phosphate in the cytosol. 3-deoxy -D-manno-octulosonic -acid 8-phosphate synthase (EC 2.5.1.55), encoded by YP_006897028.1.
- H2O + 3-Deoxy-D-manno-octulosonate 8-phosphate → 3-Deoxy-D-manno-2-octulosonate + Phosphate in the cytosol. 3-deoxy-manno-octulosonate-8-phosphatase (EC 3.1.3.45), encoded by YP_006897842.1.
- CTP + 3-Deoxy-D-manno-2-octulosonate → CMP-3-deoxy-D-manno-octulosonate + Diphosphate in the cytosol. 3-deoxy-manno-octulosonate cytidylyltransferase (EC 2.7.7.38), encoded by YP_006895833.1.
- CMP-3-deoxy-D-manno-octulosonate + 2,3,2'3'-Tetrakis(beta-hydroxymyristoyl)-D-glucosaminyl-1,6-beta-D-glucosamine 1,4'-bisphosphate → CMP + H+ + KDO-lipid IV(A) in the cytosol. 3-deoxy-D-manno-octulosonic acid transferase (EC 2.4.99.12), encoded by YP_006894240.1.
- CMP-3-deoxy-D-manno-octulosonate + KDO-lipid IV(A) → CMP + H+ + KDO(2)-lipid IV(A) in the cytosol. 3-deoxy-D-manno-octulosonic acid transferase (EC 2.4.99.13), encoded by YP_006894240.1.
- Dodecanoyl-ACP (n-C12:0ACP) + KDO(2)-lipid IV(A) → Acyl carrier protein + KDO(2)-lipid IV(A) with laurate in the cytosol. Endotoxin Synthesis (lauroyl transferase) (EC 2.3.1.241), encoded by YP_006894273.1.
- (R)-3-Hydroxytetradecanoyl-[acyl-carrier protein] + UDP-N-acetyl-D-glucosamine ⇌ Acyl carrier protein + UDP-3-O-(3-hydroxytetradecanoyl)-N-acetylglucosamine in the cytosol. UDP-N-acetylglucosamine acyltransferase (EC 2.3.1.129), encoded by YP_006896350.1 or (YP_006896350.1 and YP_006897078.1).
- H2O + UDP-3-O-(3-hydroxytetradecanoyl)-N-acetylglucosamine → Acetate + UDP-3-O-(3-hydroxytetradecanoyl)-D-glucosamine in the cytosol. UDP-3-O-acetylglucosamine deacetylase (EC 3.5.1.108), encoded by YP_006894947.1.
- (R)-3-Hydroxytetradecanoyl-[acyl-carrier protein] + UDP-3-O-(3-hydroxytetradecanoyl)-D-glucosamine → Acyl carrier protein + H+ + UDP-2,3-bis(3-hydroxytetradecanoyl)glucosamine in the cytosol. UDP-3-O-(3-hydroxymyristoyl)glucosamine acyltransferase (EC 2.3.1.191), encoded by YP_006896348.1.
- 2,3-Bis(3-hydroxytetradecanoyl)-beta-D-glucosaminyl 1-phosphate + UDP-2,3-bis(3-hydroxytetradecanoyl)glucosamine → H+ + Lipid A Disaccharide + UDP in the cytosol. Lipid A disaccaride synthase (EC 2.4.1.182), encoded by YP_006896351.1.
- ATP + Lipid A Disaccharide → ADP + H+ + 2,3,2'3'-Tetrakis(beta-hydroxymyristoyl)-D-glucosaminyl-1,6-beta-D-glucosamine 1,4'-bisphosphate in the cytosol. Tetraacyldisaccharide 4'kinase (EC 2.7.1.130), encoded by YP_006895835.1.
- H2O + UDP-2,3-bis(3-hydroxytetradecanoyl)glucosamine → 2 H+ + 2,3-Bis(3-hydroxytetradecanoyl)-beta-D-glucosaminyl 1-phosphate + UMP in the cytosol. UDP-sugar hydrolase (EC 3.6.1.54), encoded by YP_006895417.1 or YP_006897016.1.
- KDO(2)-lipid IV(A) with laurate + Myristoyl-ACP (n-C14:0ACP) → Acyl carrier protein + KDO(2)-lipid (A) in the cytosol. Endotoxin Synthesis (myristoyl transferase) (EC 2.3.1.243), no gene assigned.
- ADP-L-glycero-D-manno-heptose + KDO(2)-lipid (A) → ADP + H+ + Heptosyl-kdo2-lipidA in the cytosol. Heptosyltransferase I (LPS core synthesis) (EC 2.4), encoded by YP_006894239.1.
- ADP-L-glycero-D-manno-heptose + Heptosyl-kdo2-lipidA → ADP + H+ + Heptosyl-heptosyl-kdo2-lipidA in the cytosol. Heptosyltransferase II (LPS core synthesis) (EC 2), encoded by YP_006895695.1.
- Heptosyl-heptosyl-kdo2-lipidA + UDPglucose → H+ + UDP + Glucosyl-heptosyl-heptosyl-kdo2-lipidA in the cytosol. Glucosyltransferase (LPS core synthesis) (glucosyl-(1->4Hep1)-heptosyl-(1->3)-heptosyl-(1->5)-kdo2-lipidA), encoded by YP_006895688.1.
- ADP-L-glycero-D-manno-heptose + Glucosyl-heptosyl-heptosyl-kdo2-lipidA → ADP + H+ + Heptosyl-glucosyl-heptosyl-heptosyl-kdo2-lipidA in the cytosol. Heptosyltransferase (LPS core synthesis) (heptosyl-(1->3Hep2)-glucosyl-(1->4Hep1)-heptosyl-(1->3)-heptosyl-(1->5)-kdo2-lipidA), no gene assigned.
- ATP [cytosol] + H2O [cytosol] + Heptosyl-glucosyl-heptosyl-heptosyl-kdo2-lipidA [cytosol] → ADP [cytosol] + H+ [cytosol] + Phosphate [cytosol] + Heptosyl-glucosyl-heptosyl-heptosyl-kdo2-lipidA [periplasm]. Geobacter metallireucens modelified lipid A transport via ABC system (periplasm), encoded by YP_006895303.1.
- Undecaprenyl phosphate-4-amino-4-deoxy-L-arabinose + Heptosyl-glucosyl-heptosyl-heptosyl-kdo2-lipidA → Undecaprenyl phosphate + 4-Amino-4-deoxy-L-arabinose modified core oligosaccharide lipid A (G. metallireducens, variant 1) in the periplasm. 4-amino-4-deoxy-L-arabinotransferase (LPS lipid A modification, periplasmic face of membrane)), encoded by YP_006897632.1.
- ATP [cytosol] + H2O [cytosol] + 4-Amino-4-deoxy-L-arabinose modified core oligosaccharide lipid A (G. metallireducens, variant 1) [periplasm] → ADP [cytosol] + H+ [cytosol] + Phosphate [cytosol] + 4-Amino-4-deoxy-L-arabinose modified core oligosaccharide lipid A (G. metallireducens, variant 1) [extracellular space]. G. metallireducens core lipid A transport via ABC system (periplasm to extracellular), no gene assigned.
- Undecaprenyl phosphate [periplasm] → Undecaprenyl phosphate [cytosol]. Undecaprenyl phosphate transport (cytoplasm to periplasm), no gene assigned.
- Undecaprenyl phosphate + Uridine 5''-diphospho-{beta}-4-deoxy-4-formamido-L-arabinose → Undecaprenyl phosphate-4-amino-4-formyl-L-arabinose + UDP in the cytosol. Undecaprenyl phosphate-L-Ara4FN transferase, encoded by YP_006897633.1.
- H2O + Undecaprenyl phosphate-4-amino-4-formyl-L-arabinose → Formate + Undecaprenyl phosphate-4-amino-4-deoxy-L-arabinose in the cytosol. Undecaprenyl phosphate-L-Ara4FN formylase, no gene assigned.
- Undecaprenyl phosphate-4-amino-4-deoxy-L-arabinose [cytosol] → Undecaprenyl phosphate-4-amino-4-deoxy-L-arabinose [periplasm]. Transport (cytoplasm to periplasm), no gene assigned.
- ATP [cytosol] + H2O [cytosol] + KDO(2)-lipid (A) [cytosol] → ADP [cytosol] + H+ [cytosol] + Phosphate [cytosol] + KDO(2)-lipid (A) [periplasm]. Lipid A transport via ABC system (periplasm), encoded by YP_006895303.1 or YP_006895696.1.
- KDO(2)-lipid (A) + Phosphatidylethanolamine (dihexadec-9enoyl, n-C16:1) → 1,2-Diacyl-sn-glycerol (dihexadec-9-enoyl, n-C16:1) + Phosphoethanolamine KDO(2)-lipid (A) in the periplasm. Phosphoethanolamine transferase (c-C16:1), encoded by YP_006895690.1.
- Phosphoethanolamine KDO(2)-lipid (A) [periplasm] → Phosphoethanolamine KDO(2)-lipid (A) [extracellular space]. Phosphoethanolamine lipid A transport via vector (periplasm to extracellular), no gene assigned.
- KDO(2)-lipid (A) + Phosphatidylethanolamine (dioctadec-11-enoyl, n-C18:1) → 1,2-Diacyl-sn-glycerol (dioctadec-11-enoyl, n-C18:1) + Phosphoethanolamine KDO(2)-lipid (A) in the periplasm. Phosphoethanolamine transferase (c-C16:1), encoded by YP_006895690.1.
- Cis-hexadec-9-enoyl-[acyl-carrier protein] (n-C16:1) + KDO(2)-lipid IV(A) → Acyl carrier protein + KDO(2)-lipid IV(A) with palmitoleoyl in the cytosol. Endotoxin Synthesis (palmitoleoyl ACP), encoded by YP_006894273.1.
- KDO(2)-lipid IV(A) with palmitoleoyl + Myristoyl-ACP (n-C14:0ACP) → Acyl carrier protein + Cold adapted KDO(2)-lipid (A) in the cytosol. Endotoxin Synthesis (myristoyl transferase), no gene assigned.
- ATP [cytosol] + H2O [cytosol] + Cold adapted KDO(2)-lipid (A) [cytosol] → ADP [cytosol] + H+ [cytosol] + Phosphate [cytosol] + Cold adapted KDO(2)-lipid (A) [periplasm]. Lipid (cold) A transport via ABC system (periplasm), encoded by YP_006895696.1.
- Cold adapted KDO(2)-lipid (A) [periplasm] → Cold adapted KDO(2)-lipid (A) [extracellular space]. Cold lipid A transport via vector (periplasm to extracellular), no gene assigned.
- Core oligosaccharide lipid A + H+ + Hexadecanoate (n-C16:0) → H2O + Hepta-acylated core oligosaccharide lipid A (E. coli) in the extracellular space. Core oligosaccharide lipid A:hexadecanoate transferase (n-C16:0) (extracellular membrane), encoded by YP_006894958.1.
- H+ + Hexadecanoate (n-C16:0) + KDO(2)-lipid (A) → H2O + Hepta-acylated KDO(2)-lipid (A) in the extracellular space. Lipid A:hexadecanoate transferase (n-C16:0) (extracellular membrane), encoded by YP_006894958.1.
- Sedoheptulose 7-phosphate → D-Glycero-D-manno-heptose 7-phosphate in the cytosol. Sedoheptulose 7-phosphate isomerase (EC 5.3.1.28), encoded by YP_006897855.1.
- ATP + D-Glycero-D-manno-heptose 7-phosphate → ADP + D-Glycero-D-manno-heptose 1,7-bisphosphate + H+ in the cytosol. D-glycero-D-manno-heptose 7-phosphate kinase, encoded by YP_006895626.1 or YP_006896234.1 or YP_006897804.1.
- D-Glycero-D-manno-heptose 1,7-bisphosphate + H2O → D-Glycero-D-manno-heptose 1-phosphate + Phosphate in the cytosol. D-glycero-D-manno-heptose 1,7-bisphosphate phosphatase, no gene assigned.
- ATP + D-Glycero-D-manno-heptose 1-phosphate + H+ → ADP-D-glycero-D-manno-heptose + Diphosphate in the cytosol. D-glycero-D-manno-hepose 1-phosphate adenyltransferase (EC 2.7.7.70), encoded by YP_006895626.1 or YP_006896234.1 or YP_006897804.1.
- ADP-D-glycero-D-manno-heptose → ADP-L-glycero-D-manno-heptose in the cytosol. ADP-D-glycero-D-manno-heptose epimerase (EC 5.1.3.20), encoded by YP_006895627.1.
- NAD+ + UDP-D-glucuronate → CO2 + NADH + UDP-4-keto-pyranose in the cytosol. UDP-glucuronate C-4'' decarboxylase (EC 1.1.1.305), encoded by YP_006894210.1 or YP_006894213.1 or YP_006894214.1.
- L-Glutamate + UDP-4-keto-pyranose ⇌ 2-Oxoglutarate + Uridine 5''-diphospho-{beta}-4-deoxy-4-amino-L-arabinose in the cytosol. UDP-4''-ketopentose:UDP-4-amino-4-deoxy-L-arabinose aminotransferase (EC 2.6.1.87), encoded by YP_006894233.1.
- 10-Formyltetrahydrofolate + Uridine 5''-diphospho-{beta}-4-deoxy-4-amino-L-arabinose → H+ + 5,6,7,8-Tetrahydrofolate + Uridine 5''-diphospho-{beta}-4-deoxy-4-formamido-L-arabinose in the cytosol. UDP-L-Ara4N formyltransferase (EC 2.1.2.13), encoded by YP_006894210.1 or YP_006894213.1 or YP_006894214.1.

Genes: YP_006895627.1, YP_006894273.1, YP_006895688.1, YP_006895303.1, YP_006895626.1, YP_006896234.1, YP_006897804.1, YP_006894239.1, YP_006895695.1, YP_006895833.1, YP_006897842.1, YP_006897028.1, YP_006897632.1, YP_006895696.1, YP_006894958.1, YP_006896351.1, YP_006894240.1, YP_006895690.1, YP_006897855.1, YP_006895835.1, YP_006896348.1, YP_006896350.1, YP_006897078.1, YP_006894210.1, YP_006894213.1, YP_006894214.1, YP_006894233.1, YP_006894947.1, YP_006897633.1, YP_006895417.1, YP_006897016.1